Lyases: carbon-carbon lyases (EC 4.1) in the metabolic network rhea_LEIIN of Leishmania infantum

- adenosylmethionine decarboxylase: S-adenosyl 3-(methylsulfanyl)propylamine + CO2 <=> S-adenosyl-L-methionine + H(+) [generic compartment 1]. Genes: DCAM_LEIIN. EC 4.1.1.50
